# Coenzyme metabolism > tetrahydrofolate metabolism

Organism: Hordeum vulgare
Source: MapMan bin assignment (PLAZA 5.0)

Coenzyme metabolism > tetrahydrofolate metabolism > p-aminobenzoate biosynthesis (3):
- Horvu_MOREX_3H01G209600
- Horvu_MOREX_6H01G233400
- Horvu_MOREX_7H01G583700

Coenzyme metabolism > tetrahydrofolate metabolism > pterin biosynthesis (4):
- Horvu_MOREX_7H01G600300
- Horvu_MOREX_2H01G681300
- Horvu_MOREX_1H01G053500
- Horvu_MOREX_7H01G354100

Coenzyme metabolism > tetrahydrofolate metabolism > bifunctional dihydropterin diphosphokinase and dihydropteroate synthase (1):
Horvu_MOREX_2H01G205300

Coenzyme metabolism > tetrahydrofolate metabolism > dihydrofolate synthetase (1):
- Horvu_MOREX_5H01G030200

Coenzyme metabolism > tetrahydrofolate metabolism > dihydrofolate reductase (1):
Horvu_MOREX_2H01G713700

Coenzyme metabolism > tetrahydrofolate metabolism > folyl-polyglutamate synthetase (2):
Horvu_MOREX_1H01G287200, Horvu_MOREX_4H01G539100

Coenzyme metabolism > tetrahydrofolate metabolism > tetrahydrofolate (THF) interconversions (7):
Horvu_MOREX_1H01G141200, Horvu_MOREX_2H01G248600, Horvu_MOREX_5H01G203300, Horvu_MOREX_5H01G313700, Horvu_MOREX_5H01G384800, Horvu_MOREX_5H01G661500, Horvu_MOREX_6H01G080100

Coenzyme metabolism > tetrahydrofolate metabolism > gamma-glutamyl hydrolase (GGH) (1):
- Horvu_MOREX_1H01G491300

Coenzyme metabolism > tetrahydrofolate metabolism > tetrahydrofolate deformylase (PURU) (2):
Horvu_MOREX_4H01G532200, Horvu_MOREX_4H01G532400

Identifier: 7.5
Parent bin: Coenzyme metabolism
Child terms with annotated genes: Coenzyme metabolism > tetrahydrofolate metabolism > p-aminobenzoate biosynthesis (3); Coenzyme metabolism > tetrahydrofolate metabolism > pterin biosynthesis (4); Coenzyme metabolism > tetrahydrofolate metabolism > bifunctional dihydropterin diphosphokinase and dihydropteroate synthase (1); Coenzyme metabolism > tetrahydrofolate metabolism > dihydrofolate synthetase (1); Coenzyme metabolism > tetrahydrofolate metabolism > dihydrofolate reductase (1); Coenzyme metabolism > tetrahydrofolate metabolism > folyl-polyglutamate synthetase (2); Coenzyme metabolism > tetrahydrofolate metabolism > tetrahydrofolate (THF) interconversions (7); Coenzyme metabolism > tetrahydrofolate metabolism > gamma-glutamyl hydrolase (GGH) (1); Coenzyme metabolism > tetrahydrofolate metabolism > tetrahydrofolate deformylase (PURU) (2)
